MapMan bin: Chromatin organisation > DNA methylation > cytosine methylation reader activities > methylation reader (MBD1-4/12)
Species: Lolium perenne
Database: MapMan bin assignment (PLAZA 5.0)
Identifier: 12.5.4.1
Parent bin: Chromatin organisation > DNA methylation > cytosine methylation reader activities

Genes assigned to this bin (3):
- V3.Lp_chr1_0G12808
- V3.Lp_chr1_0G12806
- V3.Lp_chr5_0G15718
